Organism: Chryseobacterium angstadtii. Proteins placed by automatic annotation (unreviewed entries).

Sub-pathway: 2-oxobutanoate from L-threonine
Step 1 of 1: threonine ammonia-lyase (EC 4.3.1.19). Genes: ilvA (ACM46_17615, A0A0J7KS98)
  L-threonine = 2-oxobutanoate + NH4(+) [RHEA:22108]

Sub-pathway: L-isoleucine from 2-oxobutanoate
Step 1 of 4: acetolactate synthase (EC 2.2.1.6). Genes: ACM46_17630 (A0A0J7I1F1)
  2 pyruvate + H(+) = (2S)-2-acetolactate + CO2 [RHEA:25249]
Step 3 of 4: dihydroxy-acid dehydratase (EC 4.2.1.9). Genes: ilvD (ACM46_17635, A0A0J7I0Y9)
  (2R)-2,3-dihydroxy-3-methylbutanoate = 3-methyl-2-oxobutanoate + H2O [RHEA:24809]
  (2R,3R)-2,3-dihydroxy-3-methylpentanoate = (S)-3-methyl-2-oxopentanoate + H2O [RHEA:27694]
Step 4 of 4: branched-chain-amino-acid transaminase (EC 2.6.1.42). Genes: ilvE (ACM46_17640, A0A0J7I261)
  L-leucine + 2-oxoglutarate = 4-methyl-2-oxopentanoate + L-glutamate [RHEA:18321]
  L-isoleucine + 2-oxoglutarate = (S)-3-methyl-2-oxopentanoate + L-glutamate [RHEA:24801]
  L-valine + 2-oxoglutarate = 3-methyl-2-oxobutanoate + L-glutamate [RHEA:24813]
Step 4 of 4: branched-chain-amino-acid transaminase (EC 2.6.1.42). Genes: ACM46_15395 (A0A0J7I4X2)
  L-leucine + 2-oxoglutarate = 4-methyl-2-oxopentanoate + L-glutamate [RHEA:18321]
  L-valine + 2-oxoglutarate = 3-methyl-2-oxobutanoate + L-glutamate [RHEA:24813]
  L-isoleucine + 2-oxoglutarate = (S)-3-methyl-2-oxopentanoate + L-glutamate [RHEA:24801]

Not placed at a step:
Other members. Genes: ACM46_17620 (A0A0J7I2P3)

Pathway: L-isoleucine biosynthesis (amino-acid biosynthesis) in Chryseobacterium angstadtii.
